Prephenate biosynthesis in Histoplasma capsulatum G186AR

Class: Metabolic intermediate biosynthesis. Proteins placed by automatic annotation (unreviewed entries).

Sub-pathway: prephenate from chorismate
Step 1 of 1: chorismate mutase (EC 5.4.99.5). Genes: HCBG_06300 (C0NT20)
  chorismate = prephenate [RHEA:13897]
